Pathway: Flagellar assembly - Streptococcus porcinus
KEGG pathway spoc02040
Organism: Streptococcus porcinus (Prokaryotes > Bacteria > Bacilli > Streptococcus)
Genes are placed on KEGG's reference pathway by orthology. The organism may not use every step.
Class: Cellular Processes > Cell motility

[Genes]
* yckB (NCTC10925_00840): extracellular solute-binding protein [K02424]
* tcyA_1 (NCTC10925_01485): extracellular solute-binding protein [K02424]
* tcyA_2 (NCTC10925_01540): extracellular solute-binding protein [K02424]
* dnaG_1 (NCTC10925_01135): DNA primase [K03086]
